# Phosphonate and phosphinate metabolism - Mycobacterium spongiae
KEGG pathway mspg00440
Organism: Mycobacterium spongiae (Prokaryotes > Bacteria > Actinomycetota > Mycobacterium)
The steps and any description are KEGG's general ones. This genome's genes are matched to them by orthology.
Class: Metabolism > Metabolism of other amino acids

Reactions:
- N-Monomethyl-2-aminoethylphosphonate => Phosphonoacetaldehyde. N-Monomethyl-2-aminoethylphosphonate + Oxygen + H2O <=> Phosphonoacetaldehyde + Methylamine + Hydrogen peroxide (R13384, EC 1.5.3.27). Catalysed by 2-(methylaminoethyl)phosphonate oxidase: F6B93_14170.
- 2-Aminoethylphosphonate => Phosphonoacetaldehyde. 2-Aminoethylphosphonate + Oxygen + H2O <=> Phosphonoacetaldehyde + Ammonia + Hydrogen peroxide (R13389, EC 1.5.3.27). Catalysed by 2-(methylaminoethyl)phosphonate oxidase: F6B93_14170.
